L-phenylalanine degradation in Legionella waltersii

Class: Amino-acid degradation. Proteins placed by automatic annotation (unreviewed entries).

Sub-pathway: acetoacetate and fumarate from L-phenylalanine
Step 1 of 6: phenylalanine 4-monooxygenase (EC 1.14.16.1). Genes: Lwal_1315 (A0A0W1AD64)
  (6R)-L-erythro-5,6,7,8-tetrahydrobiopterin + L-phenylalanine + O2 = (4aS,6R)-4a-hydroxy-L-erythro-5,6,7,8-tetrahydrobiopterin + L-tyrosine [RHEA:20273]
